MapMan bin: Cytoskeleton organisation > microtubular network > microtubule Tubulin heterodimer formation > gamma-Tubulin Ring Complex (gamma-TuRC)
Species: Oryza alta
Database: MapMan bin assignment (PLAZA 5.0)
Identifier: 20.1.2.1
Parent bin: Cytoskeleton organisation > microtubular network > microtubule Tubulin heterodimer formation
Child terms with annotated genes: Cytoskeleton organisation > microtubular network > microtubule Tubulin heterodimer formation > gamma-Tubulin Ring Complex (gamma-TuRC) > gamma tubulin component TUG1 (2); Cytoskeleton organisation > microtubular network > microtubule Tubulin heterodimer formation > gamma-Tubulin Ring Complex (gamma-TuRC) > component GCP2 (2); Cytoskeleton organisation > microtubular network > microtubule Tubulin heterodimer formation > gamma-Tubulin Ring Complex (gamma-TuRC) > component GCP3 (2); Cytoskeleton organisation > microtubular network > microtubule Tubulin heterodimer formation > gamma-Tubulin Ring Complex (gamma-TuRC) > component GCP4 (2); Cytoskeleton organisation > microtubular network > microtubule Tubulin heterodimer formation > gamma-Tubulin Ring Complex (gamma-TuRC) > component GCP5 (3); Cytoskeleton organisation > microtubular network > microtubule Tubulin heterodimer formation > gamma-Tubulin Ring Complex (gamma-TuRC) > component GCP6 (2); Cytoskeleton organisation > microtubular network > microtubule Tubulin heterodimer formation > gamma-Tubulin Ring Complex (gamma-TuRC) > regulatory component GCP-WD/NEDD1 (2)

Cytoskeleton organisation > microtubular network > microtubule Tubulin heterodimer formation > gamma-Tubulin Ring Complex (gamma-TuRC) > gamma tubulin component TUG1 (2):
- GWHGAZTO032834
- GWHGAZTO081873

Cytoskeleton organisation > microtubular network > microtubule Tubulin heterodimer formation > gamma-Tubulin Ring Complex (gamma-TuRC) > component GCP2 (2):
- GWHGAZTO080005
- GWHGAZTO030315

Cytoskeleton organisation > microtubular network > microtubule Tubulin heterodimer formation > gamma-Tubulin Ring Complex (gamma-TuRC) > component GCP3 (2):
- GWHGAZTO051630
- GWHGAZTO098046

Cytoskeleton organisation > microtubular network > microtubule Tubulin heterodimer formation > gamma-Tubulin Ring Complex (gamma-TuRC) > component GCP4 (2):
GWHGAZTO032813 GWHGAZTO081848

Cytoskeleton organisation > microtubular network > microtubule Tubulin heterodimer formation > gamma-Tubulin Ring Complex (gamma-TuRC) > component GCP5 (3):
GWHGAZTO070348, GWHGAZTO018743, GWHGAZTO070349

Cytoskeleton organisation > microtubular network > microtubule Tubulin heterodimer formation > gamma-Tubulin Ring Complex (gamma-TuRC) > component GCP6 (2):
GWHGAZTO030948, GWHGAZTO080618

Cytoskeleton organisation > microtubular network > microtubule Tubulin heterodimer formation > gamma-Tubulin Ring Complex (gamma-TuRC) > regulatory component GCP-WD/NEDD1 (2):
- GWHGAZTO050467
- GWHGAZTO096947
